# RNA processing > pre-mRNA splicing > spliceosome-associated non-snRNP MOS4-associated complex (MAC) > associated components > component SKIP/MAC6

Organism: Anthoceros agrestis
Source: MapMan bin assignment (PLAZA 5.0)

Genes assigned to this bin (1):
- AagrBONN_evm.TU.Sc2ySwM_344.799

Identifier: 16.2.5.2.2
Parent bin: RNA processing > pre-mRNA splicing > spliceosome-associated non-snRNP MOS4-associated complex (MAC) > associated components
